# beta-Lactam resistance - Pseudomonas viciae
KEGG pathway pvk01501
Organism: Pseudomonas viciae (Prokaryotes > Bacteria > other Gammaproteobacteria > Pseudomonas)
Derived from the reference map by orthology, which does not show that the pathway is active here.
Class: Human Diseases > Drug resistance: antimicrobial

Interactions and regulation (reference wiring, genes placed by orthology)
Key: -> activation, -| inhibition, => induced expression, =| repressed expression, --- binding, -+- dissociation, ..> indirect effect, -/- lost interaction, ... state change.
EPZ47_16805 [oprD]/EPZ47_21785 [oprD]/EPZ47_23565 [oprD] -> beta-Lactam antibiotics
beta-Lactam antibiotics -| EPZ47_02030 [mrcA]; mrdA; EPZ47_24520 [ftsI]; the complex of emhB/EPZ47_11880 [acrB]/EPZ47_23090 [acrB] + EPZ47_06965 [acrA] group (EPZ47_06965 [acrA], EPZ47_11885 [acrA], EPZ47_18585 [acrA], EPZ47_23085 [acrA]) + adeC group (adeC, EPZ47_12340 [tolC], EPZ47_15590 [tolC], EPZ47_02530 [tolC], EPZ47_18575 [oprM])
beta-Lactam antibiotics -> EPZ47_06275 [ampG] (indirect effect)
EPZ47_06275 [ampG] -> EPZ47_09525 [nagZ] (indirect effect)
EPZ47_10275 [ampC] -| beta-Lactam antibiotics

Genes
EPZ47_16805: OprD family porin [K18093; EC 3.4.21.-]
EPZ47_21785: outer membrane porin, OprD family [K18093; EC 3.4.21.-]
EPZ47_23565: OprD family porin [K18093; EC 3.4.21.-]
EPZ47_06275: AmpG family muropeptide MFS transporter [K08218]
EPZ47_09525: beta-N-acetylhexosaminidase [K01207; EC 3.2.1.52]
EPZ47_10275: beta-lactamase [K01467; EC 3.5.2.6]
EPZ47_06965: efflux RND transporter periplasmic adaptor subunit [K03585]
EPZ47_11885: efflux RND transporter periplasmic adaptor subunit [K03585]
EPZ47_18585: efflux RND transporter periplasmic adaptor subunit [K03585]
EPZ47_23085: efflux RND transporter periplasmic adaptor subunit [K03585]
emhB (EPZ47_06960): efflux RND transporter permease subunit EmhB [K18138]
EPZ47_11880: multidrug efflux RND transporter permease subunit [K18138]
EPZ47_23090: multidrug efflux RND transporter permease subunit [K18138]
adeC (EPZ47_06955): AdeC/AdeK/OprM family multidrug efflux complex outer membrane factor [K18139]
adeC (EPZ47_16355): AdeC/AdeK/OprM family multidrug efflux complex outer membrane factor [K18139]
EPZ47_18575: efflux transporter outer membrane subunit [K18139]
EPZ47_12340: channel protein TolC [K12340]
EPZ47_15590: channel protein TolC [K12340]
EPZ47_02530: channel protein TolC [K12340]
EPZ47_02030: penicillin-binding protein 1A [K05366; EC 2.4.99.28, 3.4.16.4]
mrdA (EPZ47_26110): penicillin-binding protein 2 [K05515; EC 3.4.16.4]
EPZ47_24520: penicillin-binding protein 2 [K03587; EC 3.4.16.4]
